Pathway: Pentose phosphate pathway - Massilia violaceinigra
KEGG pathway mass00030
Organism: Massilia violaceinigra (Prokaryotes > Bacteria > Betaproteobacteria > Massilia)
Derived from the reference map by orthology, which does not show that the pathway is active here.
Only part of this genome's gene assignments is listed here.
Class: Metabolism > Carbohydrate metabolism

Pentose phosphate pathway, non-oxidative phase, fructose-6P => ribose-5P (module M00007, complete in this genome)
Step 1: D-Fructose 6-phosphate + D-Glyceraldehyde 3-phosphate <=> D-Erythrose 4-phosphate + D-Xylulose 5-phosphate (R01067, EC 2.2.1.1). Catalysed by transketolase: tkt (CR152_08750).
Step 2: D-Erythrose 4-phosphate + D-Fructose 6-phosphate <=> Sedoheptulose 7-phosphate + D-Glyceraldehyde 3-phosphate. Sedoheptulose 7-phosphate + D-Glyceraldehyde 3-phosphate <=> D-Erythrose 4-phosphate + D-Fructose 6-phosphate (R08575, EC 2.2.1.2). Catalysed by transaldolase: tal (CR152_08290), tal (CR152_15080).
Step 3: Sedoheptulose 7-phosphate + D-Glyceraldehyde 3-phosphate <=> D-Ribose 5-phosphate + D-Xylulose 5-phosphate (R01641, EC 2.2.1.1). Catalysed by transketolase: tkt.
Step 4: D-Xylulose 5-phosphate <=> D-Ribulose 5-phosphate. Reaction R01529.
Step 5: D-Ribulose 5-phosphate <=> D-Ribose 5-phosphate. Reaction R01056.

Formaldehyde assimilation, ribulose monophosphate pathway (module M00345, partly present)
Step 1: D-Ribulose 5-phosphate + Formaldehyde <=> D-arabino-Hex-3-ulose 6-phosphate. Reaction R05338.
Step 2: D-arabino-Hex-3-ulose 6-phosphate <=> D-Fructose 6-phosphate. Reaction R05339.
Step 3: D-Fructose 6-phosphate => D-Fructose 1,6-bisphosphate. ATP + D-Fructose 6-phosphate <=> ADP + D-Fructose 1,6-bisphosphate (R00756, EC 2.7.1.11). Catalysed by ATP-dependent phosphofructokinase / diphosphate-dependent phosphofructokinase: CR152_10920.
Step 4: D-Fructose 1,6-bisphosphate <=> D-Glyceraldehyde 3-phosphate. D-Fructose 1,6-bisphosphate <=> Glycerone phosphate + D-Glyceraldehyde 3-phosphate (R01068, EC 4.1.2.13). Catalysed by fructose-bisphosphate aldolase, class II: CR152_11160.

Further reactions
- beta-D-Glucose 6-phosphate => D-Glucono-1,5-lactone 6-phosphate. beta-D-Glucose 6-phosphate + NADP+ <=> D-Glucono-1,5-lactone 6-phosphate + NADPH + H+ (R02736, EC 1.1.1.363, 1.1.1.49). Catalysed by glucose-6-phosphate 1-dehydrogenase: zwf (CR152_15090).
- beta-D-Glucose 6-phosphate => D-Glucono-1,5-lactone 6-phosphate. beta-D-Glucose 6-phosphate + NAD+ <=> D-Glucono-1,5-lactone 6-phosphate + NADH + H+ (R10907, EC 1.1.1.363). Catalysed by glucose-6-phosphate 1-dehydrogenase: zwf.
- D-Fructose 6-phosphate <=> D-Fructose 1,6-bisphosphate. Diphosphate + D-Fructose 6-phosphate <=> Orthophosphate + D-Fructose 1,6-bisphosphate (R00764, EC 2.7.1.90). Catalysed by ATP-dependent phosphofructokinase / diphosphate-dependent phosphofructokinase: CR152_10920.
- D-Fructose 1,6-bisphosphate => D-Fructose 6-phosphate. D-Fructose 1,6-bisphosphate + H2O <=> D-Fructose 6-phosphate + Orthophosphate (R00762, EC 3.1.3.11). Catalysed by fructose-1,6-bisphosphatase I: CR152_13460.
- alpha-D-Ribose 1-phosphate <=> D-Ribose 5-phosphate (R01057, EC 5.4.2.2). Catalysed by phosphoglucomutase: CR152_13780; phosphomannomutase / phosphoglucomutase: CR152_12610.
- 2-Deoxy-D-ribose 5-phosphate <=> D-Glyceraldehyde 3-phosphate. 2-Deoxy-D-ribose 5-phosphate <=> D-Glyceraldehyde 3-phosphate + Acetaldehyde (R01066, EC 4.1.2.4). Catalysed by deoxyribose-phosphate aldolase: deoC (CR152_08345).

Modules complete in this genome
- Pentose phosphate pathway, non-oxidative phase, fructose-6P => ribose-5P (M00007)
